Mycolic acid biosynthesis in Mycobacterium hiberniae

Class: Lipid metabolism. Proteins placed by automatic annotation (unreviewed entries).

Member: enoyl-[acyl-carrier-protein] reductase (NADH) (EC 1.3.1.9). Genes: inhA (MHIB_16780, A0A7I7X1S4)
  a 2,3-saturated acyl-CoA + NAD(+) = a (2E)-enoyl-CoA + NADH + H(+) [RHEA:18177]
  a 2,3-saturated acyl-[ACP] + NAD(+) = a (2E)-enoyl-[ACP] + NADH + H(+) [RHEA:10240]
Other members. Genes: kasA (MHIB_10840, A0A7I7WYQ7), kasB (MHIB_10830, A0A7I7X0M1), MHIB_26020 (A0A7I7X3K2)
